Malonyl-CoA biosynthesis in Novipirellula artificiosorum

Class: Lipid metabolism. Proteins placed by automatic annotation (unreviewed entries).

Sub-pathway: malonyl-CoA from acetyl-CoA
Step 1 of 1: biotin carboxylase (EC 6.3.4.14). Genes: accC (Poly41_25150, A0A5C6DXV3)
  N(6)-biotinyl-L-lysyl-[protein] + hydrogencarbonate + ATP = N(6)-carboxybiotinyl-L-lysyl-[protein] + ADP + phosphate + H(+) [RHEA:13501]
Step 1 of 1: acetyl-CoA carboxytransferase (EC 2.1.3.15). Genes: accD (Poly41_51960, A0A5C6DD33), accA (Poly41_04570, A0A5C6E3J3)
  N(6)-carboxybiotinyl-L-lysyl-[protein] + acetyl-CoA = N(6)-biotinyl-L-lysyl-[protein] + malonyl-CoA [RHEA:54728]
